Organism: Gadus morhua. Proteins placed by automatic annotation (unreviewed entries).

Sub-pathway: (R)-noradrenaline from dopamine
Step 1 of 1: dopamine beta-monooxygenase (EC 1.14.17.1). Genes: ENSGMOG00000006317.2 (A0A8C4Z4Q8)
  dopamine + 2 L-ascorbate + O2 = (R)-noradrenaline + 2 monodehydro-L-ascorbate radical + H2O [RHEA:19117]

Pathway: (R)-noradrenaline biosynthesis (catecholamine biosynthesis) in Gadus morhua.
